Organism: Chenopodium quinoa
Source: MapMan bin assignment (MapMan store resource 546)

Genes assigned to this bin (6):
aur62000191-ra, aur62006541-ra, aur62012443-ra, aur62026855-ra, aur62031567-ra, aur62032643-ra

MapMan bin: Cell wall organisation > cell wall proteins > hydroxyproline-rich glycoprotein activities > extensin activities > extensin glycosylation > hydroxyproline beta-1,4-arabinosyltransferase (HPAT)
Identifier: 21.4.1.3.3.2
Parent bin: Cell wall organisation > cell wall proteins > hydroxyproline-rich glycoprotein activities > extensin activities > extensin glycosylation
